Heme O biosynthesis in Salipiger marinus

Class: Porphyrin-containing compound metabolism. Proteins placed by automatic annotation (unreviewed entries).

Sub-pathway: heme O from protoheme
Step 1 of 1: heme o synthase (EC 2.5.1.141). Genes: ctaB (SAMN04487993_103616, A0A1G8U7K1)
  heme b + (2E,6E)-farnesyl diphosphate + H2O = Fe(II)-heme o + diphosphate [RHEA:28070]
